A KEGG organism pathway
Organism: Xenorhabdus taiwanensis (Prokaryotes > Bacteria > Enterobacteria > Xenorhabdus)
Genes are placed on KEGG's reference pathway by orthology. The organism may not use every step.
Only part of this genome's gene assignments is listed here.

Reactions
  GTP => 2,5-Diamino-6-(5-phospho-D-ribosylamino)pyrimidin-4(3H)-one. GTP + 4 H2O <=> Formate + 2,5-Diamino-6-(5-phospho-D-ribosylamino)pyrimidin-4(3H)-one + 2 Orthophosphate (R00425, EC 3.5.4.25). Catalysed by GTP cyclohydrolase II: ribA (TCT1_18270).
  5-Amino-6-(1-D-ribitylamino)uracil + L-3,4-Dihydroxybutan-2-one 4-phosphate => 6,7-Dimethyl-8-(D-ribityl)lumazine. 5-Amino-6-(1-D-ribitylamino)uracil + L-3,4-Dihydroxybutan-2-one 4-phosphate <=> 6,7-Dimethyl-8-(D-ribityl)lumazine + 2 H2O + Orthophosphate (R04457, EC 2.5.1.78). Catalysed by 6,7-dimethyl-8-ribityllumazine synthase: ribE (TCT1_06600).
  Riboflavin => Reduced riboflavin. Reduced riboflavin + NADP+ <=> Riboflavin + NADPH + H+ (R05707, EC 1.5.1.41). Catalysed by NAD(P)H-flavin reductase: fre (TCT1_29670).
  FMN => Reduced FMN. Reduced FMN + NAD+ <=> FMN + NADH + H+ (R05705, EC 1.5.1.36, 1.5.1.41). Catalysed by flavin reductase (NADH): hpaC (TCT1_07980); NAD(P)H-flavin reductase: fre.
  Riboflavin => Reduced riboflavin. Reduced riboflavin + NAD+ <=> Riboflavin + NADH + H+ (R09750, EC 1.5.1.36, 1.5.1.41). Catalysed by flavin reductase (NADH): hpaC; NAD(P)H-flavin reductase: fre.
  FAD => FADH2. FADH2 + NAD+ <=> FAD + NADH + H+ (R09748, EC 1.5.1.36). Catalysed by flavin reductase (NADH): hpaC.

This pathway is Riboflavin metabolism - Xenorhabdus taiwanensis.
KEGG pathway xta00740
Class: Metabolism > Metabolism of cofactors and vitamins
